Pathway: Galactose metabolism - Corynebacterium anserum
KEGG pathway cans00052
Organism: Corynebacterium anserum (Prokaryotes > Bacteria > Actinomycetota > Corynebacterium)
Projected from a reference pathway through KEGG orthologs, so not all of it need apply to this organism.
Class: Metabolism > Carbohydrate metabolism

## Galactose degradation, Leloir pathway, galactose => alpha-D-glucose-1P (module M00632, complete in this genome)
(1) D-Galactose <=> alpha-D-Galactose (R10619, EC 5.1.3.3). Catalysed by aldose 1-epimerase: GP473_01415.
(2) alpha-D-Galactose => alpha-D-Galactose 1-phosphate. ATP + alpha-D-Galactose <=> ADP + alpha-D-Galactose 1-phosphate (R01092, EC 2.7.1.6). Catalysed by galactokinase: galK (GP473_01435).
(3) alpha-D-Galactose 1-phosphate + UDP-glucose <=> UDP-alpha-D-galactose + D-Glucose 1-phosphate. UDP-glucose + alpha-D-Galactose 1-phosphate <=> D-Glucose 1-phosphate + UDP-alpha-D-galactose (R00955, EC 2.7.7.12). Catalysed by UDPglucose--hexose-1-phosphate uridylyltransferase: galT (GP473_01430).
(4) UDP-alpha-D-galactose <=> UDP-glucose. UDP-glucose <=> UDP-alpha-D-galactose (R00291, EC 5.1.3.2). Catalysed by UDP-glucose 4-epimerase: galE (GP473_05065).

## Further reactions
- UDP-alpha-D-galactose <=> UDP-alpha-D-galactofuranose (R00505, EC 5.4.99.9). Catalysed by UDP-galactopyranose mutase: glf (GP473_00575).
- D-Tagatose 6-phosphate <=> D-Tagatose 1,6-bisphosphate. D-Tagatose 6-phosphate + ATP <=> D-Tagatose 1,6-bisphosphate + ADP (R03236, EC 2.7.1.11). Catalysed by ATP-dependent phosphofructokinase / diphosphate-dependent phosphofructokinase: GP473_05860.
- alpha-D-Glucose <=> alpha-D-Glucose 6-phosphate. ATP + alpha-D-Glucose <=> ADP + alpha-D-Glucose 6-phosphate (R01786, EC 2.7.1.2). Catalysed by glucokinase: GP473_03330.
- Sucrose => D-Glucose + D-Fructose. Sucrose + H2O <=> D-Fructose + D-Glucose (R00801, EC 3.2.1.26). Catalysed by beta-fructofuranosidase: GP473_06250.
- Raffinose => Melibiose. Raffinose + H2O <=> Melibiose + D-Fructose (R02410, EC 3.2.1.26). Catalysed by beta-fructofuranosidase: GP473_06250.
- Stachyose => D-Gal alpha 1->6D-Gal alpha 1->6D-Glucose. Stachyose + H2O <=> D-Gal alpha 1->6D-Gal alpha 1->6D-Glucose + D-Fructose (R03635, EC 3.2.1.26). Catalysed by beta-fructofuranosidase: GP473_06250.
- D-Glucose 1-phosphate <=> UDP-glucose. UTP + D-Glucose 1-phosphate <=> Diphosphate + UDP-glucose (R00289, EC 2.7.7.9). Catalysed by UTP--glucose-1-phosphate uridylyltransferase: GP473_06820.
- D-Glucose 1-phosphate <=> alpha-D-Glucose 6-phosphate (R00959, EC 5.4.2.2). Catalysed by phosphoglucomutase: GP473_02260.

## Modules complete in this genome
- Galactose degradation, Leloir pathway, galactose => alpha-D-glucose-1P (M00632)
- UDP-Gal biosynthesis, Gal => UDP-Gal (M00554)
- UDP-Galf biosynthesis, UDP-Glc => UDP-Galf (M01004)
